Organism: Ananas comosus
Source: MapMan bin assignment (PLAZA 5.0)

Catalytic component CRD1 (1):
- Aco001729

Scaffolding component LCAA (1):
- LOC109723924 (uncharacterized LOC109723924)

MapMan bin: Coenzyme metabolism > chlorophyll metabolism > chlorophyll biosynthesis > Mg-protoporphyrin IX monomethylester cyclase complex
Identifier: 7.13.1.3
Parent bin: Coenzyme metabolism > chlorophyll metabolism > chlorophyll biosynthesis
Child terms with annotated genes: Coenzyme metabolism > chlorophyll metabolism > chlorophyll biosynthesis > Mg-protoporphyrin IX monomethylester cyclase complex > catalytic component CRD1 (1); Coenzyme metabolism > chlorophyll metabolism > chlorophyll biosynthesis > Mg-protoporphyrin IX monomethylester cyclase complex > scaffolding component LCAA (1)
